Organism: Cucumis sativus
Source: MapMan bin assignment (MapMan store resource 536)

Genes assigned to this bin (2):
- csav3_4g026160
- csav3_6g049980

MapMan bin: RNA biosynthesis > RNA polymerase II-dependent transcription > RNA polymerase-II phosphorylation/dephosphorylation > group-I phosphatase
Identifier: 15.3.2.2
Parent bin: RNA biosynthesis > RNA polymerase II-dependent transcription > RNA polymerase-II phosphorylation/dephosphorylation
